IMP biosynthesis via de novo pathway in Muribaculum intestinale

Class: Purine metabolism. Proteins placed by automatic annotation (unreviewed entries).

Sub-pathway: IMP from 5-formamido-1-(5-phospho-D-ribosyl)imidazole-4-carboxamide
Step 1 of 1: IMP cyclohydrolase (EC 3.5.4.10); phosphoribosylaminoimidazolecarboxamide formyltransferase (EC 2.1.2.3). Genes: purH (A4V02_04350, A0A1B1S892)
  IMP + H2O = 5-formamido-1-(5-phospho-D-ribosyl)imidazole-4-carboxamide [RHEA:18445]
  (6R)-10-formyltetrahydrofolate + 5-amino-1-(5-phospho-beta-D-ribosyl)imidazole-4-carboxamide = 5-formamido-1-(5-phospho-D-ribosyl)imidazole-4-carboxamide + (6S)-5,6,7,8-tetrahydrofolate [RHEA:22192]

Sub-pathway: N(1)-(5-phospho-D-ribosyl)glycinamide from 5-phospho-alpha-D-ribose 1-diphosphate
Step 1 of 2: amidophosphoribosyltransferase (EC 2.4.2.14). Genes: A4V02_04795 (A0A1B1S8G8)
  5-phospho-beta-D-ribosylamine + L-glutamate + diphosphate = 5-phospho-alpha-D-ribose 1-diphosphate + L-glutamine + H2O [RHEA:14905]
Step 2 of 2: phosphoribosylamine--glycine ligase (EC 6.3.4.13). Genes: purD (A4V02_11065, A0A1B1SBI9)
  5-phospho-beta-D-ribosylamine + glycine + ATP = N(1)-(5-phospho-beta-D-ribosyl)glycinamide + ADP + phosphate + H(+) [RHEA:17453]

Sub-pathway: N(2)-formyl-N(1)-(5-phospho-D-ribosyl)glycinamide from N(1)-(5-phospho-D-ribosyl)glycinamide (formate route)
Step 1 of 1: phosphoribosylglycinamide formyltransferase 2 (EC 6.3.1.21). Genes: purT (A4V02_01500, A0A1B1S6W9)
  N(1)-(5-phospho-beta-D-ribosyl)glycinamide + formate + ATP = N(2)-formyl-N(1)-(5-phospho-beta-D-ribosyl)glycinamide + ADP + phosphate + H(+) [RHEA:24829]

Sub-pathway: 5-amino-1-(5-phospho-D-ribosyl)imidazole from N(2)-formyl-N(1)-(5-phospho-D-ribosyl)glycinamide
Step 1 of 2: phosphoribosylformylglycinamidine synthase (EC 6.3.5.3). Genes: purL (A4V02_04790, A0A1B1S8H0)
  N(2)-formyl-N(1)-(5-phospho-beta-D-ribosyl)glycinamide + L-glutamine + ATP + H2O = 2-formamido-N(1)-(5-O-phospho-beta-D-ribosyl)acetamidine + L-glutamate + ADP + phosphate + H(+) [RHEA:17129]
Step 2 of 2: phosphoribosylformylglycinamidine cyclo-ligase (EC 6.3.3.1). Genes: A4V02_09345 (A0A1B1SAT7)
  2-formamido-N(1)-(5-O-phospho-beta-D-ribosyl)acetamidine + ATP = 5-amino-1-(5-phospho-beta-D-ribosyl)imidazole + ADP + phosphate + H(+) [RHEA:23032]

Sub-pathway: 5-amino-1-(5-phospho-D-ribosyl)imidazole-4-carboxylate from 5-amino-1-(5-phospho-D-ribosyl)imidazole (N5-CAIR route)
Step 2 of 2: 5-(carboxyamino)imidazole ribonucleotide mutase (EC 5.4.99.18). Genes: purE (A4V02_08390, A0A1B1SAA4)
  5-carboxyamino-1-(5-phospho-D-ribosyl)imidazole + H(+) = 5-amino-1-(5-phospho-D-ribosyl)imidazole-4-carboxylate [RHEA:13193]

Sub-pathway: 5-amino-1-(5-phospho-D-ribosyl)imidazole-4-carboxamide from 5-amino-1-(5-phospho-D-ribosyl)imidazole-4-carboxylate
Step 1 of 2: phosphoribosylaminoimidazolesuccinocarboxamide synthase (EC 6.3.2.6). Genes: purC (A4V02_02495, A0A1B1S7C8)
  5-amino-1-(5-phospho-D-ribosyl)imidazole-4-carboxylate + L-aspartate + ATP = (2S)-2-[5-amino-1-(5-phospho-beta-D-ribosyl)imidazole-4-carboxamido]succinate + ADP + phosphate + 2 H(+) [RHEA:22628]
Step 2 of 2: adenylosuccinate lyase (EC 4.3.2.2). Genes: A4V02_02485 (A0A1B1S7D4)
  (2S)-2-[5-amino-1-(5-phospho-beta-D-ribosyl)imidazole-4-carboxamido]succinate = 5-amino-1-(5-phospho-beta-D-ribosyl)imidazole-4-carboxamide + fumarate [RHEA:23920]
  N(6)-(1,2-dicarboxyethyl)-AMP = fumarate + AMP [RHEA:16853]

Sub-pathway: formate from 10-formyl-5,6,7,8-tetrahydrofolate
Step 1 of 1: formyltetrahydrofolate deformylase (EC 3.5.1.10). Genes: purU (A4V02_04765, A0A1B1SD32)
  (6R)-10-formyltetrahydrofolate + H2O = (6S)-5,6,7,8-tetrahydrofolate + formate + H(+) [RHEA:19833]
